# Pentose and glucuronate interconversions - Streptococcus pseudopneumoniae
KEGG pathway std00040
Organism: Streptococcus pseudopneumoniae (Prokaryotes > Bacteria > Bacilli > Streptococcus)
Genes are placed on KEGG's reference pathway by orthology. The organism may not use every step.
Class: Metabolism > Carbohydrate metabolism

[Reactions]
* D-Glucose 1-phosphate => UDP-glucose. UTP + D-Glucose 1-phosphate <=> Diphosphate + UDP-glucose (R00289, EC 2.7.7.9). Catalysed by UTP--glucose-1-phosphate uridylyltransferase: SPPN_10615.
* D-Ribulose 5-phosphate <=> D-Xylulose 5-phosphate (R01529, EC 5.1.3.1). Catalysed by ribulose-phosphate 3-epimerase: SPPN_10170.
* D-Ribitol 5-phosphate <=> D-Ribulose 5-phosphate. D-Ribitol 5-phosphate + NADP+ <=> D-Ribulose 5-phosphate + NADPH + H+ (R01525, EC 1.1.1.405). Catalysed by ribitol-5-phosphate 2-dehydrogenase (NADP+): SPPN_06310.
* D-Ribitol 5-phosphate <=> CDP-ribitol. CTP + D-Ribitol 5-phosphate <=> Diphosphate + CDP-ribitol (R02921, EC 2.7.7.40). Catalysed by D-ribitol-5-phosphate cytidylyltransferase: ispD (SPPN_06315).
